Organism: Mus musculus (translated from human by orthology)

Regulation collected from pathway and interaction resources:
Myc (Myc proto-oncogene protein) activates [this gene product] [SPIKE; PMID 17093053]
Ar (Androgen receptor) regulates transcription of [this gene product] [HTRIdb; PMID 20610535]
Hif1a (Hypoxia-inducible factor 1-alpha) regulates transcription of [this gene product] [HTRIdb; PMID 19828020]
Binding partners, no direction known: Haus1 [HINT, IntAct; PMID 19369198, 25173975]; Haus2 [HINT, IntAct; PMID 19369198, 25173975, 26496610, 36114186]; Haus3 [HINT, IntAct; PMID 19369198, 36114186]; Haus5 [HINT, IntAct, Lit-BM-17; PMID 19369198, 33961781, 36114186, 20360068]; Haus7 [HINT, IntAct; PMID 19369198, 33961781, 36114186]; Haus8 [DIP, HINT, IntAct, Lit-BM-17; PMID 19369198, 25173975, 36114186, 20360068]

Target: Haus6
Identifier: Q6NV99